# Efferocytosis - Novilysobacter avium
KEGG pathway lavi04148
Organism: Novilysobacter avium (Prokaryotes > Bacteria > other Gammaproteobacteria > Novilysobacter)
Derived from the reference map by orthology, which does not show that the pathway is active here.
Class: Cellular Processes > Transport and catabolism

Genes:
* rocF (INQ42_01630): arginase [K01476; EC 3.5.3.1]
* petA (INQ42_04305): ubiquinol-cytochrome c reductase iron-sulfur subunit [K00411; EC 7.1.1.8]
